# Coenzyme metabolism > FMN/FAD biosynthesis > pyrimidine phosphatase (PyrP)

Organism: Oryza brachyantha
Source: MapMan bin assignment (PLAZA 5.0)

Genes assigned to this bin (2):
- LOC102717699 (5-amino-6-(5-phospho-D-ribitylamino)uracil phosphatase, chloroplastic)
- LOC102708086 (5-amino-6-(5-phospho-D-ribitylamino)uracil phosphatase, chloroplastic-like)

Identifier: 7.10.6
Parent bin: Coenzyme metabolism > FMN/FAD biosynthesis
